A KEGG organism pathway
Organism: Parafrankia sp. EAN1pec (Prokaryotes > Bacteria > Actinomycetota > Parafrankia)
Projected from a reference pathway through KEGG orthologs, so not all of it need apply to this organism.

[Reactions]
* Dimethylallyl diphosphate + Isopentenyl diphosphate <=> Diphosphate + Geranyl diphosphate (R01658, EC 2.5.1.1). Catalysed by geranylgeranyl diphosphate synthase, type I: Franean1_5714.
* Geranyl diphosphate + Isopentenyl diphosphate <=> Diphosphate + trans,trans-Farnesyl diphosphate (R02003, EC 2.5.1.10). Catalysed by geranylgeranyl diphosphate synthase, type I: Franean1_5714.
* trans,trans-Farnesyl diphosphate + Isopentenyl diphosphate <=> Diphosphate + Geranylgeranyl diphosphate (R02061, EC 2.5.1.29). Catalysed by geranylgeranyl diphosphate synthase, type I: Franean1_5714.
* 2-[(L-Alanin-3-ylcarbamoyl)methyl]-2-hydroxybutanedioate => 2-[(2-Aminoethylcarbamoyl)methyl]-2-hydroxybutanedioate. 2-[(L-Alanin-3-ylcarbamoyl)methyl]-2-hydroxybutanedioate <=> 2-[(2-Aminoethylcarbamoyl)methyl]-2-hydroxybutanedioate + CO2 (R12309, EC 4.1.1.117). Catalysed by 2-[(L-alanin-3-ylcarbamoyl)methyl]-2-hydroxybutanedioate decarboxylase: Franean1_0663.

This pathway is Biosynthesis of various other secondary metabolites - Parafrankia sp. EAN1pec.
KEGG pathway fre00997
Class: Metabolism > Biosynthesis of other secondary metabolites
